MapMan bin: Chromatin organisation > nucleosome remodeling > CHD chromatin remodeling activities > CHD3-type chromatin remodeling factor (PKL/PKR)
Species: Citrus clementina
Database: MapMan bin assignment (PLAZA 5.0)
Identifier: 12.4.7.2
Parent bin: Chromatin organisation > nucleosome remodeling > CHD chromatin remodeling activities

Genes assigned to this bin (2):
- LOC18051444 (protein CHROMATIN REMODELING 4)
- LOC18053753 (CHD3-type chromatin-remodeling factor PICKLE)
